Target: Eola1
Organism: Mus musculus (translated from human by orthology)
Evidence: text mining, prediction, high-throughput screens or automatic expansion of pathway diagrams; not curated as such by hand
Identifier: Q9D1F3
Protein name: Protein EOLA1

Text-mined or predicted regulation:
1. Transcription factors without a cited paper, each regulates transcription of Eola1: Cebpb, Foxa2, Rad21 [ENCODE-distal]; Ctcf, Foxa1 [ENCODE-distal, PAZAR, DoRothEA confidence D]; Egr1 [ENCODE-proximal, PAZAR, DoRothEA confidence D]; Esr1, Ets1, Mitf, Stat1, Tfap2c [PAZAR, DoRothEA confidence D]